Pathway: Lipoic acid metabolism - Pleomorphomonas sp. SM30
KEGG pathway pleo00785
Organism: Pleomorphomonas sp. SM30 (Prokaryotes > Bacteria > Alphaproteobacteria > Pleomorphomonas)
Projected from a reference pathway through KEGG orthologs, so not all of it need apply to this organism.
Class: Metabolism > Metabolism of cofactors and vitamins

[Pyruvate oxidation, pyruvate => acetyl-CoA (module M00307, complete in this genome)]
Step 1: Pyruvate + Thiamin diphosphate => 2-(alpha-Hydroxyethyl)thiamine diphosphate. Pyruvate + Thiamin diphosphate <=> 2-(alpha-Hydroxyethyl)thiamine diphosphate + CO2 (R00014, EC 1.2.4.1). Catalysed by pyruvate dehydrogenase E1 component subunit alpha: acoA (OHA_1_00755); pyruvate dehydrogenase E1 component subunit beta: acoB (OHA_1_00757); pyruvate dehydrogenase E1 component: aceE (OHA_1_03525).
Step 2: 2-(alpha-Hydroxyethyl)thiamine diphosphate + Enzyme N6-(lipoyl)lysine <=> [Dihydrolipoyllysine-residue acetyltransferase] S-acetyldihydrolipoyllysine + Thiamin diphosphate (R03270, EC 1.2.4.1). Catalysed by pyruvate dehydrogenase E1 component subunit alpha: acoA; pyruvate dehydrogenase E1 component subunit beta: acoB; pyruvate dehydrogenase E1 component: aceE.
Step 3: [Dihydrolipoyllysine-residue acetyltransferase] S-acetyldihydrolipoyllysine => Acetyl-CoA + Enzyme N6-(dihydrolipoyl)lysine. Acetyl-CoA + Enzyme N6-(dihydrolipoyl)lysine <=> CoA + [Dihydrolipoyllysine-residue acetyltransferase] S-acetyldihydrolipoyllysine (R02569, EC 2.3.1.12). Catalysed by pyruvate dehydrogenase E2 component (dihydrolipoyllysine-residue acetyltransferase): aceF (OHA_1_00758).
  Alternative to steps 1-3: Pyruvate => Acetyl-CoA. Pyruvate + CoA + NAD+ <=> Acetyl-CoA + CO2 + NADH + H+ (R00209, EC 1.2.1.104). Catalysed by pyruvate dehydrogenase E1 component subunit alpha: acoA; pyruvate dehydrogenase E1 component subunit beta: acoB; pyruvate dehydrogenase E1 component: aceE; dihydrolipoyl dehydrogenase: lpd3 (OHA_1_03219), lpd (OHA_1_00760); pyruvate dehydrogenase E2 component (dihydrolipoyllysine-residue acetyltransferase): aceF. Alternatively: 2 Reduced ferredoxin + Acetyl-CoA + CO2 + 2 H+ <=> 2 Oxidized ferredoxin + Pyruvate + CoA (R01196, EC 1.2.7.1). Catalysed by pyruvate ferredoxin oxidoreductase alpha subunit: porA (OHA_1_03390); pyruvate ferredoxin oxidoreductase beta subunit: porB (OHA_1_03391); pyruvate ferredoxin oxidoreductase gamma subunit: padE (OHA_1_03389).
Step 4: Enzyme N6-(dihydrolipoyl)lysine <=> Enzyme N6-(lipoyl)lysine. Enzyme N6-(dihydrolipoyl)lysine + NAD+ <=> Enzyme N6-(lipoyl)lysine + NADH + H+ (R07618, EC 1.8.1.4). Catalysed by dihydrolipoyl dehydrogenase: lpd3, lpd.

[Lipoic acid biosynthesis, plants and bacteria, octanoyl-ACP => dihydrolipoyl-E2/H (module M00881, complete in this genome)]
Step 1: Octanoyl-[acp] => [Lipoyl-carrier protein E2]-N6-octanoyl-L-lysine. Octanoyl-[acp] + Lipoyl-carrier protein E2 <=> [Lipoyl-carrier protein E2]-N6-octanoyl-L-lysine + Acyl-carrier protein (R12427, EC 2.3.1.181). Catalysed by lipoyl(octanoyl) transferase: lipB (OHA_1_00488).
Step 2: [Lipoyl-carrier protein E2]-N6-octanoyl-L-lysine => Enzyme N6-(dihydrolipoyl)lysine. [Lipoyl-carrier protein E2]-N6-octanoyl-L-lysine + [Fe-S] cluster scaffold protein carrying a [4Fe-4S]2+ cluster + 2 S-Adenosyl-L-methionine + 2 Reduced [2Fe-2S] ferredoxin + 8 H+ <=> Enzyme N6-(dihydrolipoyl)lysine + [Fe-S] cluster scaffold protein + 2 Hydrogen sulfide + 4 Fe2+ + 2 L-Methionine + 2 5'-Deoxyadenosine + 2 Oxidized [2Fe-2S] ferredoxin (R12423, EC 2.8.1.8). Catalysed by lipoyl synthase: lipA (OHA_1_00763).
Step 3: From the substrate of step 1: Octanoyl-[acp] => [Glycine cleavage system H]-N6-octanoyl-L-lysine. Octanoyl-[acp] + Glycine cleavage system H <=> [Glycine cleavage system H]-N6-octanoyl-L-lysine + Acyl-carrier protein (R12428, EC 2.3.1.181). Catalysed by lipoyl(octanoyl) transferase: lipB.
Step 4: [Glycine cleavage system H]-N6-octanoyl-L-lysine => Dihydrolipoylprotein. [Glycine cleavage system H]-N6-octanoyl-L-lysine + [Fe-S] cluster scaffold protein carrying a [4Fe-4S]2+ cluster + 2 S-Adenosyl-L-methionine + 2 Reduced [2Fe-2S] ferredoxin + 8 H+ <=> Dihydrolipoylprotein + [Fe-S] cluster scaffold protein + 2 Hydrogen sulfide + 4 Fe2+ + 2 L-Methionine + 2 5'-Deoxyadenosine + 2 Oxidized [2Fe-2S] ferredoxin (R12424, EC 2.8.1.8). Catalysed by lipoyl synthase: lipA.

[Glycine cleavage system (module M00621, complete in this genome)]
Step 1: Glycine + Lipoylprotein <=> [Protein]-S8-aminomethyldihydrolipoyllysine + CO2 (R03425, EC 1.4.4.2). Catalysed by glycine cleavage system P protein (glycine dehydrogenase) subunit 1: gcvPA (OHA_1_01816); glycine cleavage system P protein (glycine dehydrogenase) subunit 2: gcvPB (OHA_1_01815).
Step 2: [Protein]-S8-aminomethyldihydrolipoyllysine + Tetrahydrofolate <=> Dihydrolipoylprotein + 5,10-Methylenetetrahydrofolate + Ammonia (R04125, EC 2.1.2.10). Catalysed by glycine cleavage system T protein (aminomethyltransferase): gcvT_2 (OHA_1_01818).
Step 3: Dihydrolipoylprotein <=> Lipoylprotein. Dihydrolipoylprotein + NAD+ <=> Lipoylprotein + NADH + H+ (R03815, EC 1.8.1.4). Catalysed by dihydrolipoyl dehydrogenase: lpd3, lpd.
Step 4: From the substrate of step 2: Glycine + Tetrahydrofolate => Ammonia + 5,10-Methylenetetrahydrofolate. Glycine + Tetrahydrofolate + NAD+ <=> 5,10-Methylenetetrahydrofolate + Ammonia + CO2 + NADH + H+ (R01221, EC 1.4.1.27). Catalysed by glycine cleavage system P protein (glycine dehydrogenase) subunit 1: gcvPA; glycine cleavage system P protein (glycine dehydrogenase) subunit 2: gcvPB; dihydrolipoyl dehydrogenase: lpd3, lpd; glycine cleavage system T protein (aminomethyltransferase): gcvT_2; glycine cleavage system H protein: gcvH (OHA_1_01817).

[Further reactions]
  2-Oxoglutarate + Thiamin diphosphate => 3-Carboxy-1-hydroxypropyl-ThPP. 2-Oxoglutarate + Thiamin diphosphate <=> 3-Carboxy-1-hydroxypropyl-ThPP + CO2 (R00621, EC 1.2.4.2). Catalysed by 2-oxoglutarate dehydrogenase E1 component: sucA (OHA_1_03222).
  3-Carboxy-1-hydroxypropyl-ThPP + Enzyme N6-(lipoyl)lysine <=> [Dihydrolipoyllysine-residue succinyltransferase] S-succinyldihydrolipoyllysine + Thiamin diphosphate (R03316, EC 1.2.4.2). Catalysed by 2-oxoglutarate dehydrogenase E1 component: sucA.
  Links Thiamin diphosphate + 3-Methyl-2-oxobutanoic acid and 2-Methyl-1-hydroxypropyl-ThPP. 3-Methyl-2-oxobutanoic acid + Thiamin diphosphate <=> 2-Methyl-1-hydroxypropyl-ThPP + CO2 (R07599, EC 1.2.4.4). Catalysed by 2-oxoisovalerate dehydrogenase E1 component: acoB (OHA_2_00074).
  Links 2-Methyl-1-hydroxypropyl-ThPP + Enzyme N6-(lipoyl)lysine and Thiamin diphosphate + [Dihydrolipoyllysine-residue (2-methylpropanoyl)transferase] S-(2-methylpropanoyl)dihydrolipoyllysine. 2-Methyl-1-hydroxypropyl-ThPP + Enzyme N6-(lipoyl)lysine <=> [Dihydrolipoyllysine-residue (2-methylpropanoyl)transferase] S-(2-methylpropanoyl)dihydrolipoyllysine + Thiamin diphosphate (R07600, EC 1.2.4.4). Catalysed by 2-oxoisovalerate dehydrogenase E1 component: acoB.
  Links Thiamin diphosphate + 4-Methyl-2-oxopentanoate and 3-Methyl-1-hydroxybutyl-ThPP. 4-Methyl-2-oxopentanoate + Thiamin diphosphate <=> 3-Methyl-1-hydroxybutyl-ThPP + CO2 (R07601, EC 1.2.4.4). Catalysed by 2-oxoisovalerate dehydrogenase E1 component: acoB.
  Links 3-Methyl-1-hydroxybutyl-ThPP + Enzyme N6-(lipoyl)lysine and Thiamin diphosphate + [Dihydrolipoyllysine-residue (2-methylpropanoyl)transferase] S-(3-methylbutanoyl)dihydrolipoyllysine. 3-Methyl-1-hydroxybutyl-ThPP + Enzyme N6-(lipoyl)lysine <=> [Dihydrolipoyllysine-residue (2-methylpropanoyl)transferase] S-(3-methylbutanoyl)dihydrolipoyllysine + Thiamin diphosphate (R07602, EC 1.2.4.4). Catalysed by 2-oxoisovalerate dehydrogenase E1 component: acoB.
  Links Thiamin diphosphate + (S)-3-Methyl-2-oxopentanoic acid and 2-Methyl-1-hydroxybutyl-ThPP. (S)-3-Methyl-2-oxopentanoic acid + Thiamin diphosphate <=> 2-Methyl-1-hydroxybutyl-ThPP + CO2 (R07603, EC 1.2.4.4). Catalysed by 2-oxoisovalerate dehydrogenase E1 component: acoB.
  Links 2-Methyl-1-hydroxybutyl-ThPP + Enzyme N6-(lipoyl)lysine and Thiamin diphosphate + [Dihydrolipoyllysine-residue (2-methylpropanoyl)transferase] S-(2-methylbutanoyl)dihydrolipoyllysine. 2-Methyl-1-hydroxybutyl-ThPP + Enzyme N6-(lipoyl)lysine <=> [Dihydrolipoyllysine-residue (2-methylpropanoyl)transferase] S-(2-methylbutanoyl)dihydrolipoyllysine + Thiamin diphosphate (R07604, EC 1.2.4.4). Catalysed by 2-oxoisovalerate dehydrogenase E1 component: acoB.
  [Dihydrolipoyllysine-residue succinyltransferase] S-glutaryldihydrolipoyllysine => Enzyme N6-(dihydrolipoyl)lysine + Glutaryl-CoA. Glutaryl-CoA + Enzyme N6-(dihydrolipoyl)lysine <=> CoA + [Dihydrolipoyllysine-residue succinyltransferase] S-glutaryldihydrolipoyllysine (R02571, EC 2.3.1.61). Catalysed by 2-oxoglutarate dehydrogenase E2 component (dihydrolipoamide succinyltransferase): sucB (OHA_1_03221).
  [Dihydrolipoyllysine-residue succinyltransferase] S-succinyldihydrolipoyllysine => Succinyl-CoA + Enzyme N6-(dihydrolipoyl)lysine. Succinyl-CoA + Enzyme N6-(dihydrolipoyl)lysine <=> CoA + [Dihydrolipoyllysine-residue succinyltransferase] S-succinyldihydrolipoyllysine (R02570, EC 2.3.1.61). Catalysed by 2-oxoglutarate dehydrogenase E2 component (dihydrolipoamide succinyltransferase): sucB.

[Modules complete in this genome]
  Glycine cleavage system (M00621)
  Pyruvate oxidation, pyruvate => acetyl-CoA (M00307)
  Lipoic acid biosynthesis, plants and bacteria, octanoyl-ACP => dihydrolipoyl-E2/H (M00881)
